One subsystem of EMBL GEMs Halomonas gudaonensis CGMCC 1 6133, a genome-scale metabolic model of Halomonas gudaonensis CGMCC 1 6133: 35 reactions and 23 genes.
The model file names no subsystems; reactions are grouped by the subsystem or pathway that their identifiers have in BiGG, VMH, KEGG or MetaCyc, so a group may be only a fragment of its pathway.

- D-Arabinose 5-phosphate + H2O + Phosphoenolpyruvate => 3-Deoxy-D-manno-octulosonate 8-phosphate + Phosphate in the cytosol. 3-deoxy -D-manno-octulosonic -acid 8-phosphate synthase (EC 2.5.1.55), encoded by WP_089683796.1.
- H2O + 3-Deoxy-D-manno-octulosonate 8-phosphate => 3-Deoxy-D-manno-2-octulosonate + Phosphate in the cytosol. 3-deoxy-manno-octulosonate-8-phosphatase (EC 3.1.3.45), encoded by WP_089686412.1.
- CTP + 3-Deoxy-D-manno-2-octulosonate => CMP-3-deoxy-D-manno-octulosonate + Diphosphate in the cytosol. 3-deoxy-manno-octulosonate cytidylyltransferase (EC 2.7.7.38), encoded by WP_089682293.1.
- CMP-3-deoxy-D-manno-octulosonate + 2,3,2'3'-Tetrakis(beta-hydroxymyristoyl)-D-glucosaminyl-1,6-beta-D-glucosamine 1,4'-bisphosphate => CMP + H+ + KDO-lipid IV(A) in the cytosol. 3-deoxy-D-manno-octulosonic acid transferase (EC 2.4.99.12), encoded by WP_089682803.1.
- CMP-3-deoxy-D-manno-octulosonate + KDO-lipid IV(A) => CMP + H+ + KDO(2)-lipid IV(A) in the cytosol. 3-deoxy-D-manno-octulosonic acid transferase (EC 2.4.99.13), encoded by WP_089682803.1.
- Dodecanoyl-ACP (n-C12:0ACP) + KDO(2)-lipid IV(A) => Acyl carrier protein + KDO(2)-lipid IV(A) with laurate in the cytosol. Endotoxin Synthesis (lauroyl transferase) (EC 2.3.1.241), encoded by WP_089685029.1.
- (R)-3-Hydroxytetradecanoyl-[acyl-carrier protein] + UDP-N-acetyl-D-glucosamine <=> Acyl carrier protein + UDP-3-O-(3-hydroxytetradecanoyl)-N-acetylglucosamine in the cytosol. UDP-N-acetylglucosamine acyltransferase (EC 2.3.1.129), encoded by WP_089683876.1 or (WP_016854353.1 and WP_089683876.1).
- H2O + UDP-3-O-(3-hydroxytetradecanoyl)-N-acetylglucosamine => Acetate + UDP-3-O-(3-hydroxytetradecanoyl)-D-glucosamine in the cytosol. UDP-3-O-acetylglucosamine deacetylase (EC 3.5.1.108), encoded by WP_089686339.1.
- (R)-3-Hydroxytetradecanoyl-[acyl-carrier protein] + UDP-3-O-(3-hydroxytetradecanoyl)-D-glucosamine => Acyl carrier protein + H+ + UDP-2,3-bis(3-hydroxytetradecanoyl)glucosamine in the cytosol. UDP-3-O-(3-hydroxymyristoyl)glucosamine acyltransferase (EC 2.3.1.191), encoded by WP_089683880.1.
- 2,3-Bis(3-hydroxytetradecanoyl)-beta-D-glucosaminyl 1-phosphate + UDP-2,3-bis(3-hydroxytetradecanoyl)glucosamine => H+ + Lipid A Disaccharide + UDP in the cytosol. Lipid A disaccaride synthase (EC 2.4.1.182), encoded by WP_089683874.1.
- ATP + Lipid A Disaccharide => ADP + H+ + 2,3,2'3'-Tetrakis(beta-hydroxymyristoyl)-D-glucosaminyl-1,6-beta-D-glucosamine 1,4'-bisphosphate in the cytosol. Tetraacyldisaccharide 4'kinase (EC 2.7.1.130), encoded by WP_089682289.1.
- H2O + UDP-2,3-bis(3-hydroxytetradecanoyl)glucosamine => 2 H+ + 2,3-Bis(3-hydroxytetradecanoyl)-beta-D-glucosaminyl 1-phosphate + UMP in the cytosol. UDP-sugar hydrolase (EC 3.6.1.54), encoded by WP_089686113.1.
- KDO(2)-lipid IV(A) with laurate + Myristoyl-ACP (n-C14:0ACP) => Acyl carrier protein + KDO(2)-lipid (A) in the cytosol. Endotoxin Synthesis (myristoyl transferase) (EC 2.3.1.243), no gene assigned.
- ADP-L-glycero-D-manno-heptose + KDO(2)-lipid (A) => ADP + H+ + Heptosyl-kdo2-lipidA in the cytosol. Heptosyltransferase I (LPS core synthesis) (EC 2.4), encoded by WP_089688994.1.
- ADP-L-glycero-D-manno-heptose + Heptosyl-kdo2-lipidA => ADP + H+ + Heptosyl-heptosyl-kdo2-lipidA in the cytosol. Heptosyltransferase II (LPS core synthesis) (EC 2), encoded by WP_089682790.1 or WP_089682800.1.
- Heptosyl-heptosyl-kdo2-lipidA + UDPglucose => H+ + UDP + Glucosyl-heptosyl-heptosyl-kdo2-lipidA in the cytosol. Glucosyltransferase (LPS core synthesis) (glucosyl-(1->4Hep1)-heptosyl-(1->3)-heptosyl-(1->5)-kdo2-lipidA), encoded by WP_089682792.1.
- ADP-L-glycero-D-manno-heptose + Glucosyl-heptosyl-heptosyl-kdo2-lipidA => ADP + H+ + Heptosyl-glucosyl-heptosyl-heptosyl-kdo2-lipidA in the cytosol. Heptosyltransferase (LPS core synthesis) (heptosyl-(1->3Hep2)-glucosyl-(1->4Hep1)-heptosyl-(1->3)-heptosyl-(1->5)-kdo2-lipidA), no gene assigned.
- ATP [cytosol] + H2O [cytosol] + Heptosyl-glucosyl-heptosyl-heptosyl-kdo2-lipidA [cytosol] => ADP [cytosol] + H+ [cytosol] + Phosphate [cytosol] + Heptosyl-glucosyl-heptosyl-heptosyl-kdo2-lipidA [periplasm]. Geobacter metallireucens modelified lipid A transport via ABC system (periplasm), encoded by WP_089682432.1.
- Undecaprenyl phosphate-4-amino-4-deoxy-L-arabinose + Heptosyl-glucosyl-heptosyl-heptosyl-kdo2-lipidA => Undecaprenyl phosphate + 4-Amino-4-deoxy-L-arabinose modified core oligosaccharide lipid A (G. metallireducens, variant 1) in the periplasm. 4-amino-4-deoxy-L-arabinotransferase (LPS lipid A modification, periplasmic face of membrane)), no gene assigned.
- ATP [cytosol] + H2O [cytosol] + 4-Amino-4-deoxy-L-arabinose modified core oligosaccharide lipid A (G. metallireducens, variant 1) [periplasm] => ADP [cytosol] + H+ [cytosol] + Phosphate [cytosol] + 4-Amino-4-deoxy-L-arabinose modified core oligosaccharide lipid A (G. metallireducens, variant 1) [extracellular space]. G. metallireducens core lipid A transport via ABC system (periplasm to extracellular), no gene assigned.
- Undecaprenyl phosphate [periplasm] => Undecaprenyl phosphate [cytosol]. Undecaprenyl phosphate transport (cytoplasm to periplasm), no gene assigned.
- ATP [cytosol] + H2O [cytosol] + KDO(2)-lipid (A) [cytosol] => ADP [cytosol] + H+ [cytosol] + Phosphate [cytosol] + KDO(2)-lipid (A) [periplasm]. Lipid A transport via ABC system (periplasm), encoded by WP_089682432.1.
- KDO(2)-lipid (A) [periplasm] => KDO(2)-lipid (A) [extracellular space]. Lipid A transport via vector (periplasm to extracellular), no gene assigned.
- Cis-hexadec-9-enoyl-[acyl-carrier protein] (n-C16:1) + KDO(2)-lipid IV(A) => Acyl carrier protein + KDO(2)-lipid IV(A) with palmitoleoyl in the cytosol. Endotoxin Synthesis (palmitoleoyl ACP), encoded by WP_089685029.1.
- KDO(2)-lipid IV(A) with palmitoleoyl + Myristoyl-ACP (n-C14:0ACP) => Acyl carrier protein + Cold adapted KDO(2)-lipid (A) in the cytosol. Endotoxin Synthesis (myristoyl transferase), no gene assigned.
- ATP [cytosol] + H2O [cytosol] + Cold adapted KDO(2)-lipid (A) [cytosol] => ADP [cytosol] + H+ [cytosol] + Phosphate [cytosol] + Cold adapted KDO(2)-lipid (A) [periplasm]. Lipid (cold) A transport via ABC system (periplasm), encoded by WP_089682432.1.
- Cold adapted KDO(2)-lipid (A) [periplasm] => Cold adapted KDO(2)-lipid (A) [extracellular space]. Cold lipid A transport via vector (periplasm to extracellular), no gene assigned.
- Sedoheptulose 7-phosphate => D-Glycero-D-manno-heptose 7-phosphate in the cytosol. Sedoheptulose 7-phosphate isomerase (EC 5.3.1.28), encoded by WP_089682659.1 or WP_089686370.1.
- ATP + D-Glycero-D-manno-heptose 7-phosphate => ADP + D-Glycero-D-manno-heptose 1,7-bisphosphate + H+ in the cytosol. D-glycero-D-manno-heptose 7-phosphate kinase, encoded by WP_023007116.1 or WP_089682801.1.
- D-Glycero-D-manno-heptose 1,7-bisphosphate + H2O => D-Glycero-D-manno-heptose 1-phosphate + Phosphate in the cytosol. D-glycero-D-manno-heptose 1,7-bisphosphate phosphatase, no gene assigned.
- ATP + D-Glycero-D-manno-heptose 1-phosphate + H+ => ADP-D-glycero-D-manno-heptose + Diphosphate in the cytosol. D-glycero-D-manno-hepose 1-phosphate adenyltransferase (EC 2.7.7.70), encoded by WP_023007116.1 or WP_089682801.1.
- ADP-D-glycero-D-manno-heptose => ADP-L-glycero-D-manno-heptose in the cytosol. ADP-D-glycero-D-manno-heptose epimerase (EC 5.1.3.20), encoded by WP_089682788.1.
- NAD+ + UDP-D-glucuronate => CO2 + NADH + UDP-4-keto-pyranose in the cytosol. UDP-glucuronate C-4'' decarboxylase (EC 1.1.1.305), no gene assigned.
- L-Glutamate + UDP-4-keto-pyranose <=> 2-Oxoglutarate + Uridine 5''-diphospho-{beta}-4-deoxy-4-amino-L-arabinose in the cytosol. UDP-4''-ketopentose:UDP-4-amino-4-deoxy-L-arabinose aminotransferase (EC 2.6.1.87), encoded by WP_089683430.1.
- Undecaprenyl phosphate-4-amino-4-deoxy-L-arabinose [cytosol] => Undecaprenyl phosphate-4-amino-4-deoxy-L-arabinose [periplasm]. Transport (cytoplasm to periplasm), no gene assigned.

Genes: WP_089682788.1, WP_089685029.1, WP_089682792.1, WP_089682432.1, WP_023007116.1, WP_089682801.1, WP_089688994.1, WP_089682790.1, WP_089682800.1, WP_089682293.1, WP_089686412.1, WP_089683796.1, WP_089683874.1, WP_089682803.1, WP_089682659.1, WP_089686370.1, WP_089682289.1, WP_089683880.1, WP_089683876.1, WP_016854353.1, WP_089683430.1, WP_089686339.1, WP_089686113.1

Subsystem: Lipopolysaccharide Biosynthesis / Recycling